Organism: Chunga burmeisteri. Proteins placed by automatic annotation (unreviewed entries).

Member: carnitine O-palmitoyltransferase (EC 2.3.1.21). Genes: Cpt1a (CHUBUR_R13030, A0A7K5GNG2)
  (R)-carnitine + hexadecanoyl-CoA = O-hexadecanoyl-(R)-carnitine + CoA [RHEA:12661]
Member: carnitine O-palmitoyltransferase (EC 2.3.1.21); carnitine O-octanoyltransferase (EC 2.3.1.137). Genes: Cpt2 (CHUBUR_R03411, A0A7K5G5W3)
  (R)-carnitine + hexadecanoyl-CoA = O-hexadecanoyl-(R)-carnitine + CoA [RHEA:12661]
  octanoyl-CoA + (R)-carnitine = O-octanoyl-(R)-carnitine + CoA [RHEA:17177]
  4,8-dimethylnonanoyl-CoA + (R)-carnitine = O-4,8-dimethylnonanoyl-(R)-carnitine + CoA [RHEA:44860]
  tetradecanoyl-CoA + (R)-carnitine = O-tetradecanoyl-(R)-carnitine + CoA [RHEA:44832]
  (9Z)-tetradecenoyl-CoA + (R)-carnitine = O-(9Z)-tetradecenoyl-(R)-carnitine + CoA [RHEA:44848]
  dodecanoyl-CoA + (R)-carnitine = O-dodecanoyl-R-carnitine + CoA [RHEA:40279]
  eicosanoyl-CoA + (R)-carnitine = O-eicosanoyl-(R)-carnitine + CoA [RHEA:44844]
  (5Z)-tetradecenoyl-CoA + (R)-carnitine = O-(5Z)-tetradecenoyl-(R)-carnitine + CoA [RHEA:44852]
  decanoyl-CoA + (R)-carnitine = O-decanoyl-(R)-carnitine + CoA [RHEA:44828]
  (R)-carnitine + octadecanoyl-CoA = O-octadecanoyl-(R)-carnitine + CoA [RHEA:44840]
  (R)-carnitine + (9Z)-octadecenoyl-CoA = O-(9Z)-octadecenoyl-(R)-carnitine + CoA [RHEA:44856]
Member: enoyl-CoA hydratase (EC 4.2.1.17); long-chain-3-hydroxyacyl-CoA dehydrogenase (EC 1.1.1.211). Genes: Hadha (CHUBUR_R11877, A0A7K5H305)
  a (3S)-3-hydroxyacyl-CoA = a (2E)-enoyl-CoA + H2O [RHEA:16105]
  a 4-saturated-(3S)-3-hydroxyacyl-CoA = a (3E)-enoyl-CoA + H2O [RHEA:20724]
  (3S)-hydroxyhexadecanoyl-CoA + NAD(+) = 3-oxohexadecanoyl-CoA + NADH + H(+) [RHEA:31159]
  (3S)-hydroxydecanoyl-CoA + NAD(+) = 3-oxodecanoyl-CoA + NADH + H(+) [RHEA:31187]
  (3S)-hydroxyhexadecanoyl-CoA = (2E)-hexadecenoyl-CoA + H2O [RHEA:31163]
  (3S)-hydroxyoctanoyl-CoA + NAD(+) = 3-oxooctanoyl-CoA + NADH + H(+) [RHEA:31195]
  (3S)-hydroxyoctanoyl-CoA = (2E)-octenoyl-CoA + H2O [RHEA:31199]
  (3S)-3-hydroxydodecanoyl-CoA = (2E)-dodecenoyl-CoA + H2O [RHEA:31075]
  (3S)-hydroxytetradecanoyl-CoA + NAD(+) = 3-oxotetradecanoyl-CoA + NADH + H(+) [RHEA:31167]
  (3S)-3-hydroxydodecanoyl-CoA + NAD(+) = 3-oxododecanoyl-CoA + NADH + H(+) [RHEA:31179]
  1'-[1,2-di-(9Z,12Z-octadecadienoyl)-sn-glycero-3-phospho]-3'-[1-(9Z,12Z-octadecadienoyl)-sn-glycero-3-phospho]-glycerol + hexadecanoyl-CoA = 1'-[1,2-di-(9Z,12Z-octadecadienoyl)-sn-glycero-3-phospho]-3'-[1-(9Z,12Z-octadecadienoyl)-2-hexadecanoyl-sn-glycero-3-phospho]-glycerol + CoA [RHEA:43680]
  1'-[1,2-di-(9Z,12Z-octadecadienoyl)-sn-glycero-3-phospho]-3'-[1-(9Z,12Z-octadecadienoyl)-sn-glycero-3-phospho]-glycerol + (9Z)-octadecenoyl-CoA = 1'-[1,2-di-(9Z,12Z-octadecadienoyl)-sn-glycero-3-phospho]-3'-[1-(9Z,12Z-octadecadienoyl)-2-(9Z-octadecenoyl)-sn-glycero-3-phospho]-glycerol + CoA [RHEA:43676]
  a long-chain (3S)-3-hydroxy fatty acyl-CoA + NAD(+) = a long-chain 3-oxo-fatty acyl-CoA + NADH + H(+) [RHEA:52656]
  1'-[1,2-di-(9Z,12Z-octadecadienoyl)-sn-glycero-3-phospho]-3'-[1-(9Z,12Z-octadecadienoyl)-sn-glycero-3-phospho]-glycerol + (9Z,12Z)-octadecadienoyl-CoA = 1',3'-bis-[1,2-di-(9Z,12Z-octadecadienoyl)-sn-glycero-3-phospho]-glycerol + CoA [RHEA:43672]
Member: carnitine O-octanoyltransferase (EC 2.3.1.137). Genes: Crot (CHUBUR_R08752, A0A7K5GSW2)
  octanoyl-CoA + (R)-carnitine = O-octanoyl-(R)-carnitine + CoA [RHEA:17177]
  4,8-dimethylnonanoyl-CoA + (R)-carnitine = O-4,8-dimethylnonanoyl-(R)-carnitine + CoA [RHEA:44860]

Pathway: fatty acid beta-oxidation (lipid metabolism) in Chunga burmeisteri.
